A KEGG organism pathway
Organism: Bacillus rossius redtenbacheri (Eukaryotes > Animals > Insects > other Insecta)
Derived from the reference map by orthology, which does not show that the pathway is active here.

Interactions and regulation (reference wiring, genes placed by orthology)
* PAN2 binds PAN3.

Genes
* Pfk (134529313): ATP-dependent 6-phosphofructokinase isoform X1 [K00850; EC 2.7.1.11]
* 134542640: ATP-dependent 6-phosphofructokinase-like [K00850; EC 2.7.1.11]
* PNPase (134536287): polyribonucleotide nucleotidyltransferase 1, mitochondrial [K00962; EC 2.7.7.8]
* 134534143: pre-piRNA 3'-exonuclease trimmer-like isoform X1 [K01148; EC 3.1.13.4]
* 134541263: poly(A)-specific ribonuclease PARN-like isoform X1 [K01148; EC 3.1.13.4]
* Eno (134534105): enolase [K01689; EC 4.2.1.11]
* 134528048: terminal nucleotidyltransferase 4B-like [K03514; EC 2.7.7.19]
* Rrp45 (134541075): exosome complex component RRP45 [K03678]
* Rrp4 (134534778): exosome complex component RRP4 [K03679]
* Hsc70-5 (134530944): molecular chaperone DnaK [K04043]
* 134531856: heat shock protein 60A-like [K04077; EC 5.6.1.7]
* Csl4 (134539678): exosome complex component CSL4 [K07573]
* Cnot4 (134534877): uncharacterized protein LOC134534877 isoform X1 [K10643; EC 2.3.2.27]
* Ski6 (134539590): exosome complex component RRP41 [K11600]
* PAN2 (134538960): PAN2-PAN3 deadenylation complex catalytic subunit PAN2 [K12571; EC 3.1.13.4]
* PAN3 (134538151): PAB-dependent poly(A)-specific ribonuclease subunit 3 [K12572]
* Not3 (134530139): CCR4-NOT transcription complex subunit 3 [K12580]
* Dcps (134538673): m7GpppX diphosphatase [K12584; EC 3.6.1.59]
* Dis3 (134541678): exosome complex exonuclease DIS3/RRP44 [K12585; EC 3.1.13.-]
* 134538891: exosome complex component RRP43 [K12586]
* 134528574: exosome complex component MTR3 [K12587]
* Rrp42 (134530531): exosome complex component RRP42 [K12589]
* Rrp46 (134538305): exosome complex component RRP46 [K12590]
* Rrp6 (134532023): exosome complex exonuclease RRP6 [K12591; EC 3.1.13.-]
* Mpp6 (134527368): M-phase phosphoprotein 6, animal type [K12593]
* Mtr4 (134532589): exosome RNA helicase MTR4 [K12598; EC 5.6.2.6]
* tst (134527543): superkiller complex protein 2 isoform X1 [K12599; EC 5.6.2.6]
* 134532868: superkiller protein 3 [K12600]
* 134535533: WD repeat-containing protein 61 [K12602]
* twin (134533631): CCR4-NOT transcription complex subunit 6 isoform X1 [K12603; EC 3.1.13.4]
* Not1 (134533664): CCR4-NOT transcription complex subunit 1 [K12604]
* Rga (134527642): CCR4-NOT transcription complex subunit 2 [K12605]
* Rcd-1 (134531623): CCR4-NOT transcription complex subunit 9 [K12606]
* Not10 (134530570): CCR4-NOT transcription complex subunit 10 [K12607]
* DCP1 (134537048): mRNA-decapping enzyme 1B [K12611; EC 3.-.-.-]
* DCP2 (134535127): m7GpppN-mRNA hydrolase isoform X1 [K12613; EC 3.6.1.62]
* me31B (134530339): ATP-dependent RNA helicase me31b [K12614; EC 5.6.2.7]
* Edc3 (134541685): enhancer of mRNA-decapping protein 3 [K12615]
* Ge-1 (134535060): enhancer of mRNA-decapping protein 4 [K12616]
* Patr-1 (134546150): DNA topoisomerase 2-associated protein PAT1 [K12617]
* pcm (134531598): 5'-3' exoribonuclease 1 [K12618; EC 3.1.13.-]
* Rat1 (134536285): 5'-3' exoribonuclease 2 [K12619; EC 3.1.13.-]
* LSm1 (134530868): U6 snRNA-associated Sm-like protein LSm1 [K12620]
* 134527082: U6 snRNA-associated Sm-like protein LSm2 [K12621]
* LSm3 (134542914): U6 snRNA-associated Sm-like protein LSm3 [K12622]
* 134527354: U6 snRNA-associated Sm-like protein LSm4 [K12623]
* 134536785: U6 snRNA-associated Sm-like protein LSm5 [K12624]
* LSm7 (134536942): U6 snRNA-associated Sm-like protein LSm7 [K12626]
* 134534840: U6 snRNA-associated Sm-like protein LSm8 [K12627]
* 134533744: ATP-dependent DNA/RNA helicase DHX36-like isoform X1 [K14442; EC 5.6.2.6]
* 134533935: ATP-dependent DNA/RNA helicase DHX36-like isoform X1 [K14442; EC 5.6.2.6]
* 134533937: ATP-dependent DNA/RNA helicase DHX36-like [K14442; EC 5.6.2.6]

Name of this pathway: RNA degradation - Bacillus rossius redtenbacheri
KEGG pathway bror03018
Class: Genetic Information Processing > Folding, sorting and degradation
